# Monobactam biosynthesis - Roseomonas cutis
KEGG pathway rcd00261
Organism: Roseomonas cutis (Prokaryotes > Bacteria > Alphaproteobacteria > Roseomonas)
Genes are placed on KEGG's reference pathway by orthology. The organism may not use every step.
Only part of this genome's gene assignments is listed here.
Class: Metabolism > Biosynthesis of other secondary metabolites

## Reactions
  (2S,4S)-4-Hydroxy-2,3,4,5-tetrahydrodipicolinate => 2,3,4,5-Tetrahydrodipicolinate. 2,3,4,5-Tetrahydrodipicolinate + NAD+ + H2O <=> (2S,4S)-4-Hydroxy-2,3,4,5-tetrahydrodipicolinate + NADH + H+ (R04198, EC 1.17.1.8). Catalysed by 4-hydroxy-tetrahydrodipicolinate reductase: dapB (LPC08_21705).
  (2S,4S)-4-Hydroxy-2,3,4,5-tetrahydrodipicolinate => 2,3,4,5-Tetrahydrodipicolinate. 2,3,4,5-Tetrahydrodipicolinate + NADP+ + H2O <=> (2S,4S)-4-Hydroxy-2,3,4,5-tetrahydrodipicolinate + NADPH + H+ (R04199, EC 1.17.1.8). Catalysed by 4-hydroxy-tetrahydrodipicolinate reductase: dapB.
